MapMan bin: Protein biosynthesis > organelle machinery > plastidial ribosome > large ribosomal subunit proteome > component psRPL10 or mtRPL10
Species: Salvia bowleyana
Database: MapMan bin assignment (PLAZA 5.0)
Identifier: 17.7.2.1.8
Parent bin: Protein biosynthesis > organelle machinery > plastidial ribosome > large ribosomal subunit proteome

Genes assigned to this bin (1):
- SalBow4G3080
